LPS lipid A biosynthesis in Acidomonas methanolica NBRC 104435

Class: Bacterial outer membrane biogenesis. Proteins placed by automatic annotation (unreviewed entries).

Member: UDP-N-acetylglucosamine diphosphorylase (EC 2.7.7.23); glucosamine-1-phosphate N-acetyltransferase (EC 2.3.1.157). Genes: glmU (Amme_060_028, A0A023D5H3)
  N-acetyl-alpha-D-glucosamine 1-phosphate + UTP + H(+) = UDP-N-acetyl-alpha-D-glucosamine + diphosphate [RHEA:13509]
  alpha-D-glucosamine 1-phosphate + acetyl-CoA = N-acetyl-alpha-D-glucosamine 1-phosphate + CoA + H(+) [RHEA:13725]
Member: UDP-3-O-(3-hydroxymyristoyl)glucosamine N-acyltransferase (EC 2.3.1.191). Genes: lpxD (Amme_212_004, A0A023D9X2)
  a UDP-3-O-[(3R)-3-hydroxyacyl]-alpha-D-glucosamine + a (3R)-hydroxyacyl-[ACP] = a UDP-2-N,3-O-bis[(3R)-3-hydroxyacyl]-alpha-D-glucosamine + holo-[ACP] + H(+) [RHEA:53836]
Member: lipid-A-disaccharide synthase (EC 2.4.1.182). Genes: lpxB (Amme_013_008, A0A023D1T1)
  a lipid X + a UDP-2-N,3-O-bis[(3R)-3-hydroxyacyl]-alpha-D-glucosamine = a lipid A disaccharide + UDP + H(+) [RHEA:67828]
